Tetrahydrofolate biosynthesis in Geopseudomonas guangdongensis

Class: Cofactor biosynthesis. Proteins placed by automatic annotation (unreviewed entries).

Sub-pathway: 2-amino-4-hydroxy-6-hydroxymethyl-7,8-dihydropteridine diphosphate from 7,8-dihydroneopterin triphosphate
Step 3 of 4: dihydroneopterin aldolase (EC 4.1.2.25); 7,8-dihydroneopterin epimerase (EC 5.1.99.8). Genes: SAMN05216580_1246 (A0A1H2FJA9)
  7,8-dihydroneopterin = 6-hydroxymethyl-7,8-dihydropterin + glycolaldehyde [RHEA:10540]
  7,8-dihydroneopterin = 7,8-dihydromonapterin [RHEA:45328]

Sub-pathway: 7,8-dihydrofolate from 2-amino-4-hydroxy-6-hydroxymethyl-7,8-dihydropteridine diphosphate and 4-aminobenzoate
Step 1 of 2: dihydropteroate synthase (EC 2.5.1.15). Genes: SAMN05216580_1452 (A0A1H2FX43)
  (7,8-dihydropterin-6-yl)methyl diphosphate + 4-aminobenzoate = 7,8-dihydropteroate + diphosphate [RHEA:19949]
Step 2 of 2: tetrahydrofolate synthase (EC 6.3.2.17); dihydrofolate synthase (EC 6.3.2.12). Genes: SAMN05216580_0160 (A0A1H2E057)
  (6S)-5,6,7,8-tetrahydrofolyl-(gamma-L-Glu)(n) + L-glutamate + ATP = (6S)-5,6,7,8-tetrahydrofolyl-(gamma-L-Glu)(n+1) + ADP + phosphate + H(+) [RHEA:10580]
  7,8-dihydropteroate + L-glutamate + ATP = 7,8-dihydrofolate + ADP + phosphate + H(+) [RHEA:23584]
  10-formyltetrahydrofolyl-(gamma-L-Glu)(n) + L-glutamate + ATP = 10-formyltetrahydrofolyl-(gamma-L-Glu)(n+1) + ADP + phosphate + H(+) [RHEA:51904]
  (6R)-5,10-methylenetetrahydrofolyl-(gamma-L-Glu)(n) + L-glutamate + ATP = (6R)-5,10-methylenetetrahydrofolyl-(gamma-L-Glu)(n+1) + ADP + phosphate + H(+) [RHEA:51912]

Sub-pathway: 5,6,7,8-tetrahydrofolate from 7,8-dihydrofolate
Step 1 of 1: dihydrofolate reductase (EC 1.5.1.3). Genes: SAMN05216580_0872 (A0A1H2EWB0)
  (6S)-5,6,7,8-tetrahydrofolate + NADP(+) = 7,8-dihydrofolate + NADPH + H(+) [RHEA:15009]

Not placed at a step:
Other members. Genes: SAMN05216580_1247 (A0A1H2FJH6), SAMN05216580_1473 (A0A1H2FY78)
